MapMan bin: Cell cycle organisation > DNA replication > preinitiation > origin recognition complex > component ORC3
Species: Marchantia polymorpha
Database: MapMan bin assignment (PLAZA 5.0)
Identifier: 13.2.1.1.3
Parent bin: Cell cycle organisation > DNA replication > preinitiation > origin recognition complex

Genes assigned to this bin (1):
- Mapoly0140s0032
